Pathway: RNA polymerase - Glutamicibacter protophormiae
KEGG pathway gpr03020
Organism: Glutamicibacter protophormiae (Prokaryotes > Bacteria > Actinomycetota > Glutamicibacter)
Genes are placed on KEGG's reference pathway by orthology. The organism may not use every step.
Only part of this genome's gene assignments is listed here.
Class: Genetic Information Processing > Transcription

Genes:
* JQN66_11905: DNA-directed RNA polymerase subunit alpha [K03040; EC 2.7.7.6]
* rpoB (JQN66_12100): DNA-directed RNA polymerase subunit beta [K03043; EC 2.7.7.6]
* JQN66_12095: DNA-directed RNA polymerase subunit beta' [K03046; EC 2.7.7.6]
* JQN66_08770: DNA-directed RNA polymerase subunit omega [K03060; EC 2.7.7.6]
